Organism: Homo sapiens
Evidence: text mining, prediction, high-throughput screens or automatic expansion of pathway diagrams; not curated as such by hand

Text-mined or predicted regulation:
- Transcription factors without a cited paper, each regulates transcription of [this gene product]: BHLHE22, CREB3L1, ESRRA, ETV1, GATA6, GRHL2, HMGN3, HNF1B, KLF4, KLF5, KLF6, MAZ, MYNN, SNAI2, STAT3, ZC3H8, ZHX1, ZNF318 [ReMap, DoRothEA confidence D]; CTCF, E2F1, EGR1, ESR1, FOS, FOXA1, GATA2, GATA3, MITF, PRDM14, STAT1, ZNF263 [PAZAR, DoRothEA confidence D]; ETS1 [HOCOMOCO, PAZAR, DoRothEA confidence C]; HNF4A, TFAP2C [HOCOMOCO, JASPAR, PAZAR, DoRothEA confidence C]; NR2C2, NR4A1 [JASPAR, ReMap, DoRothEA confidence C]; TFAP2A, ZEB1 [HOCOMOCO, ReMap, DoRothEA confidence C]

Target: ANXA11
Identifier: P50995
Protein name: Annexin A11